Organism: Mus musculus (translated from human by orthology)

Regulation collected from pathway and interaction resources:
Binding partners, no direction known: Ap2b1 [HPRD, SPIKE; PMID 16189514]; App [HINT, InnateDB; PMID 21244100, 21832049]

Target: Dhx58
Identifier: Q99J87
Protein name: ATP-dependent RNA helicase DHX58